One subsystem of EMBL GEMs Flaviramulus basaltis DSM 18180, a genome-scale metabolic model of Flaviramulus basaltis DSM 18180: 69 reactions and 6 genes.
The model file names no subsystems; reactions are grouped by the subsystem or pathway that their identifiers have in BiGG, VMH, KEGG or MetaCyc, so a group may be only a fragment of its pathway.

1. 3 hydroxyphenylacetic acid transport via diffusion extracellular to periplasm
   3 Hydroxyphenylacetic acid [extracellular space] <-> 3 Hydroxyphenylacetic acid [periplasm]
   Genes: WP_072401112.1

2. Acetate transport via diffusion (extracellular to periplasm)
   Acetate [extracellular space] <-> Acetate [periplasm]
   Genes: WP_072400531.1 or WP_084647961.1

3. L-asparagine transport via diffusion (extracellular to periplasm)
   L-Asparagine [extracellular space] <-> L-Asparagine [periplasm]

4. Butyrate transport via diffusion (extracellular to periplasm)
   Butyrate (n-C4:0) [extracellular space] <-> Butyrate (n-C4:0) [periplasm]
   Genes: WP_072400531.1 or WP_084647961.1

5. Calcium (Ca+2) transport via diffusion (extracellular to periplasm), EC 3.6.3.8
   Calcium [extracellular space] <-> Calcium [periplasm]
   Genes: WP_072400531.1 or WP_084647961.1

6. Cadmium (Cd+2) transport via diffusion (extracellular to periplasm)
   Cadmium [extracellular space] <-> Cadmium [periplasm]
   Genes: WP_072400531.1 or WP_084647961.1

7. L-Cysteinylglycine transport via diffusion (extracellular to periplasm)
   Cys-Gly [extracellular space] <-> Cys-Gly [periplasm]

8. Cellobiose transport transport via diffusion extracellular to periplasm
   Cellobiose [extracellular space] <-> Cellobiose [periplasm]
   Genes: WP_072401112.1

9. Cellobiose transport via permease
   Cellobiose [periplasm] -> Cellobiose [cytosol]

10. Chloride (Cl-1) transport via diffusion (extracellular to periplasm)
   Chloride [extracellular space] <-> Chloride [periplasm]
   Genes: WP_072400531.1 or WP_084647961.1

11. CO2 transport via diffusion (extracellular to periplasm)
   CO2 [extracellular space] <-> CO2 [periplasm]
   Genes: WP_072400531.1 or WP_084647961.1

12. Cobalt (Co+2) transport via diffusion (extracellular to periplasm)
   Co2+ [extracellular space] <-> Co2+ [periplasm]
   Genes: WP_072400531.1 or WP_084647961.1

13. Copper (Cu+2) transport via diffusion (extracellular to periplasm)
   Cu2+ [extracellular space] <-> Cu2+ [periplasm]
   Genes: WP_072400531.1 or WP_084647961.1

14. Copper (Cu+1) transport via diffusion (extracellular to periplasm)
   Cu+ [extracellular space] <-> Cu+ [periplasm]
   Genes: WP_072400531.1 or WP_084647961.1

15. L-cysteine transport via diffusion (extracellular to periplasm)
   L-Cysteine [extracellular space] <-> L-Cysteine [periplasm]

16. D-Alanine transport via diffusion (extracellular to periplasm)
   D-Alanine [extracellular space] <-> D-Alanine [periplasm]

17. D-arabinose transport via diffusion (extracellular to periplasm)
   D Arabinose [extracellular space] <-> D Arabinose [periplasm]
   Genes: WP_072401112.1

18. Decanoate transport via diffusion (extracellular to periplasm)
   Decanoate (n-C10:0) [extracellular space] <-> Decanoate (n-C10:0) [periplasm]

19. Ethanol transport via diffusion (extracellular to periplasm)
   Ethanol [extracellular space] <-> Ethanol [periplasm]
   Genes: WP_072400531.1 or WP_084647961.1

20. Iron (II) transport via diffusion (extracellular to periplasm)
   Fe2+ [extracellular space] <-> Fe2+ [periplasm]
   Genes: WP_072400531.1 or WP_084647961.1

21. Iron (III) transport via diffusion (extracellular to periplasm)
   Fe3+ [extracellular space] <-> Fe3+ [periplasm]
   Genes: WP_072400531.1 or WP_084647961.1

22. Formate transport via diffusion (extracellular to periplasm)
   Formate [extracellular space] <-> Formate [periplasm]
   Genes: WP_072400531.1 or WP_084647961.1

23. D-fructuronate transport via diffusion (extracellular)
   D-Fructuronate [extracellular space] <-> D-Fructuronate [periplasm]

24. L-fucose transport via diffusion (extracellular to periplasm)
   L-Fucose [extracellular space] <-> L-Fucose [periplasm]

25. D-glucose 1-phosphate transport via diffusion
   D-Glucose 1-phosphate [extracellular space] <-> D-Glucose 1-phosphate [periplasm]

26. Glycero-3-phosphoethanolamine transport via diffusion (extracellular to periplasm)
   Sn-Glycero-3-phosphoethanolamine [extracellular space] <-> Sn-Glycero-3-phosphoethanolamine [periplasm]

27. Glycerophoglycerol transport via diffusion (extracellular to periplasm)
   Glycerophosphoglycerol [extracellular space] <-> Glycerophosphoglycerol [periplasm]

28. D-galactose 1-phosphate transport via diffusion (extracellular to periplasm)
   Alpha-D-Galactose 1-phosphate [extracellular space] <-> Alpha-D-Galactose 1-phosphate [periplasm]

29. D-galactose transport via diffusion (extracellular to periplasm)
   D-Galactose [extracellular space] <-> D-Galactose [periplasm]

30. D-galacturonate transport via diffusion (extracellular to periplasm)
   D-Galacturonate [extracellular space] <-> D-Galacturonate [periplasm]
   Genes: WP_072400531.1 or WP_084647961.1

31. D-gluconate transport via diffusion (extracellular to periplasm)
   D-Gluconate [extracellular space] <-> D-Gluconate [periplasm]

32. D-glucuronat transport via diffusion (extracellular to periplasm)
   D-Glucuronate [extracellular space] <-> D-Glucuronate [periplasm]
   Genes: WP_072400531.1 or WP_084647961.1

33. L-glutamine transport via diffusion (extracellular to periplasm)
   L-Glutamine [extracellular space] <-> L-Glutamine [periplasm]

34. Glycerol transport via diffusion (extracellular to periplasm)
   Glycerol [extracellular space] <-> Glycerol [periplasm]
   Genes: WP_072400531.1 or WP_084647961.1

35. Glutathione transport via diffusion (extracellular to periplasm)
   Reduced glutathione [extracellular space] <-> Reduced glutathione [periplasm]

36. H2O transport via diffusion (extracellular to periplasm)
   H2O [extracellular space] <-> H2O [periplasm]
   Genes: WP_072400531.1 or WP_072401091.1 or WP_072401266.1 or WP_084647869.1 or WP_084647961.1 (can also be spontaneous)

37. H2s transport via diffusion (extracellular to periplasm)
   Hydrogen sulfide [extracellular space] <-> Hydrogen sulfide [periplasm]

38. Hydrogen transport via diffusion (extracellular to periplasm)
   H2 [extracellular space] <-> H2 [periplasm]
   Genes: WP_072400531.1 or WP_084647961.1

39. Proton transport via diffusion (extracellular to periplasm)
   H+ [extracellular space] <-> H+ [periplasm]
   Genes: WP_072400531.1 or WP_084647961.1

40. Hexanoate transport via diffusion (extracellular to periplasm)
   Hexanoate (n-C6:0) [extracellular space] <-> Hexanoate (n-C6:0) [periplasm]

41. Hypoxanthine transport via diffusion (extracellular to periplasm)
   Hypoxanthine [extracellular space] <-> Hypoxanthine [periplasm]
   Genes: WP_072400531.1 or WP_084647961.1

42. L-isoleucine transport via diffusion (extracellular to periplasm)
   L-Isoleucine [extracellular space] <-> L-Isoleucine [periplasm]
   Genes: WP_072400531.1 or WP_084647961.1

43. Inositol transport via diffusion (extracellular to periplasm)
   Myo-Inositol [extracellular space] <-> Myo-Inositol [periplasm]

44. Potassium transport via diffusion (extracellular to periplasm)
   Potassium [extracellular space] <-> Potassium [periplasm]
   Genes: WP_072400531.1 or WP_084647961.1

45. L-alanyl-D-glutamate transport via diffusion (extracellular to periplasm)
   L-alanine-D-glutamate [extracellular space] <-> L-alanine-D-glutamate [periplasm]

46. L-alanyl-L-glutamate transport via diffusion (extracellular to periplasm)
   L-alanine-L-glutamate [extracellular space] <-> L-alanine-L-glutamate [periplasm]

47. Lactose transport via diffusion (extracellular to periplasm)
   Lactose [extracellular space] <-> Lactose [periplasm]

48. L-leucine transport via diffusion (extracellular to periplasm)
   L-Leucine [extracellular space] <-> L-Leucine [periplasm]
   Genes: WP_072400531.1 or WP_084647961.1

49. Methanol transport via diffusion (extracellular to periplasm)
   Methanol [extracellular space] <-> Methanol [periplasm]
   Genes: WP_072400531.1 or WP_084647961.1

50. Magnesium (Mg+2) transport via diffusion (extracellular to periplasm)
   Magnesium [extracellular space] <-> Magnesium [periplasm]
   Genes: WP_072400531.1 or WP_084647961.1

51. Sodium transport via diffusion (extracellular to periplasm)
   Sodium [extracellular space] <-> Sodium [periplasm]
   Genes: WP_072400531.1 or WP_084647961.1

52. Ammonia transport via diffusion (extracellular to periplasm)
   Ammonium [extracellular space] <-> Ammonium [periplasm]
   Genes: WP_072400531.1 or WP_084647961.1 (can also be spontaneous)

53. Nickel transport via diffusion (extracellular to periplasm)
   Nickel [extracellular space] <-> Nickel [periplasm]
   Genes: WP_072400531.1 or WP_084647961.1

54. NMN transport via diffusion (extracellular to periplasm)
   NMN [extracellular space] <-> NMN [periplasm]

55. Nitrite transport via diffusion (extracellular to periplasm)
   Nitrite [extracellular space] <-> Nitrite [periplasm]
   Genes: WP_072400531.1 or WP_084647961.1

56. Nitrate transport via diffusion (extracellular to periplasm)
   Nitrate [extracellular space] <-> Nitrate [periplasm]
   Genes: WP_072400531.1 or WP_084647961.1

57. Octanoate transport via diffusion (extracellular to periplasm)
   Octanoate (n-C8:0) [extracellular space] <-> Octanoate (n-C8:0) [periplasm]

58. Phosphate transport via diffusion (extracellular to periplasm)
   Phosphate [extracellular space] <-> Phosphate [periplasm]
   Genes: WP_072400531.1 or WP_084647961.1

59. Propionate transport via diffusion
   Propionate (n-C3:0) [extracellular space] <-> Propionate (n-C3:0) [periplasm]
   Genes: WP_072400531.1 or WP_084647961.1

60. Pyruvate transport via diffusion (extracellular to periplasm)
   Pyruvate [extracellular space] <-> Pyruvate [periplasm]
   Genes: WP_072400531.1 or WP_084647961.1

61. Raffinose transport transport via diffusion extracellular to periplasm
   Raffinose [extracellular space] <-> Raffinose [periplasm]
   Genes: WP_072401112.1

62. Sulfite transport via diffusion (extracellular to periplasm)
   Sulfite [extracellular space] <-> Sulfite [periplasm]
   Genes: WP_072400531.1 or WP_084647961.1

63. Sulfate transport via diffusion (extracellular to periplasm)
   Sulfate [extracellular space] <-> Sulfate [periplasm]
   Genes: WP_072400531.1 or WP_084647961.1

64. Succinate transport via diffusion (extracellular to periplasm)
   Succinate [extracellular space] <-> Succinate [periplasm]

65. Taurine transport via diffusion (extracellular to periplasm)
   Taurine [extracellular space] <-> Taurine [periplasm]
   Genes: WP_072400531.1 or WP_084647961.1

66. L-valine transport via diffusion (extracellular to periplasm)
   L-Valine [extracellular space] <-> L-Valine [periplasm]
   Genes: WP_072400531.1 or WP_084647961.1

67. D-xylose transport via diffusion (extracellular to periplasm)
   D-Xylose [extracellular space] <-> D-Xylose [periplasm]

68. L-xylulose transport via diffusion (extracellular to periplasm)
   L-Xylulose [extracellular space] <-> L-Xylulose [periplasm]

69. Zinc (Zn+2) transport via diffusion (extracellular to periplasm)
   Zinc [extracellular space] <-> Zinc [periplasm]
   Genes: WP_072400531.1 or WP_084647961.1

Subsystem: Transport, Outer Membrane Porin